Amino acid metabolism > biosynthesis > glutamate family > glutamate-derived amino acids > proline > main pathway > pyrroline-5-carboxylate synthetase
Durio zibethinus, MapMan bin assignment (PLAZA 5.0)

Identifier: 4.1.1.1.4.1.1
Parent bin: Amino acid metabolism > biosynthesis > glutamate family > glutamate-derived amino acids > proline > main pathway

Genes assigned to this bin (3):
- Duzib114G0145
- Duzib093G1092
- Duzib106G1125
